Tetrahydrofolate interconversion in Haloferax marinisediminis

Class: One-carbon metabolism. Proteins placed by automatic annotation (unreviewed entries).

Member: glycine hydroxymethyltransferase (EC 2.1.2.1). Genes: glyA (GJR98_09090, A0A6G1Z2U8)
  (6R)-5,10-methylene-5,6,7,8-tetrahydrofolate + glycine + H2O = (6S)-5,6,7,8-tetrahydrofolate + L-serine [RHEA:15481]
Member: formate--tetrahydrofolate ligase (EC 6.3.4.3). Genes: fhs (GJR98_08180, A0A6G1Z2B8)
  (6S)-5,6,7,8-tetrahydrofolate + formate + ATP = (6R)-10-formyltetrahydrofolate + ADP + phosphate [RHEA:20221]
Member: methylenetetrahydrofolate dehydrogenase (NADP(+)) (EC 1.5.1.5); methenyltetrahydrofolate cyclohydrolase (EC 3.5.4.9). Genes: folD (GJR98_09110, A0A6G1Z3I5)
  (6R)-5,10-methylene-5,6,7,8-tetrahydrofolate + NADP(+) = (6R)-5,10-methenyltetrahydrofolate + NADPH [RHEA:22812]
  (6R)-5,10-methenyltetrahydrofolate + H2O = (6R)-10-formyltetrahydrofolate + H(+) [RHEA:23700]
